Organism: Rhinocladiella mackenziei CBS 650.93. Proteins placed by automatic annotation (unreviewed entries).

Member: gamma-glutamyltransferase (EC 2.3.2.2); glutathione gamma-glutamate hydrolase (EC 3.4.19.13). Genes: Z518_10268 (A0A0D2IA58)
  an N-terminal (5-L-glutamyl)-[peptide] + an alpha-amino acid = 5-L-glutamyl amino acid + an N-terminal L-alpha-aminoacyl-[peptide] [RHEA:23904]
  an S-substituted glutathione + H2O = an S-substituted L-cysteinylglycine + L-glutamate [RHEA:59468]
  glutathione + H2O = L-cysteinylglycine + L-glutamate [RHEA:28807]

Pathway: glutathione metabolism (sulfur metabolism) in Rhinocladiella mackenziei CBS 650.93.
